# DNA replication - Paenibacillus chitinolyticus
KEGG pathway pchi03030
Organism: Paenibacillus chitinolyticus (Prokaryotes > Bacteria > Bacilli > Paenibacillus)
Derived from the reference map by orthology, which does not show that the pathway is active here.
Class: Genetic Information Processing > Replication and repair

Genes
- PC41400_10085: DNA polymerase III subunit epsilon [K02342; EC 2.7.7.7]
- PC41400_08665: DNA polymerase III subunit alpha [K02337; EC 2.7.7.7]
- PC41400_15135: DNA polymerase III subunit alpha [K02337; EC 2.7.7.7]
- polC (PC41400_21235): PolC-type DNA polymerase III [K03763; EC 2.7.7.7]
- PC41400_29370: DNA polymerase III subunit gamma/tau [K02343; EC 2.7.7.7]
- PC41400_29745: DNA polymerase III subunit gamma/tau [K02343; EC 2.7.7.7]
- holB (PC41400_03020): DNA polymerase III subunit delta' [K02341; EC 2.7.7.7]
- PC41400_23445: DNA polymerase III subunit delta [K02340; EC 2.7.7.7]
- PC41400_02115: DNA polymerase III subunit beta [K02338; EC 2.7.7.7]
- PC41400_01970: replicative DNA helicase [K02314; EC 5.6.2.3]
- PC41400_14975: DNA primase [K02316; EC 2.7.7.101]
- PC41400_23085: DNA primase [K02316; EC 2.7.7.101]
- PC41400_02005: single-stranded DNA-binding protein [K03111]
- PC41400_25795: ribonuclease H [K03469; EC 3.1.26.4]
- PC41400_21820: ribonuclease HII [K03470; EC 3.1.26.4]
- PC41400_09470: DNA polymerase I [K02335; EC 2.7.7.7]
- PC41400_02965: NAD-dependent DNA ligase LigA [K01972; EC 6.5.1.2]
